RNA polymerase in Finegoldia magna ATCC 29328

Genome GCF_000010185.1 (Tissierellia); 6 of 16 orthologous groups present.

- RpoA, DNA-directed RNA polymerase, alpha subunit/40 kD subunit (COG0202): FMG_RS00935 (WP_002840213.1, 317 aa)
- RpoB, DNA-directed RNA polymerase, beta subunit/140 kD subunit (COG0085): FMG_RS05910 (WP_012290840.1, 1184 aa)
- RpoC, DNA-directed RNA polymerase, beta' subunit/160 kD subunit (COG0086): FMG_RS05905 (WP_041250604.1, 1202 aa)
- RpoD, DNA-directed RNA polymerase, sigma subunit (sigma70/sigma32) (COG0568): FMG_RS04425 (WP_002838335.1, 388 aa)
- RpoZ, DNA-directed RNA polymerase, subunit K/omega (COG1758): FMG_RS03580 (WP_002838258.1, 65 aa)
- FliA, DNA-directed RNA polymerase specialized sigma subunit (COG1191): FMG_RS00050 (WP_002837597.1, 258 aa), FMG_RS07945 (WP_041250631.1, 179 aa), FMG_RS09035 (WP_012289911.1, 288 aa)
Not found in this genome: RpoE (COG1595), RpoE (COG3343), RpoEps (COG5503), RpoF (COG1460), RpoN (COG1508), RPB5 (COG2012), RPB7 (COG1095), RPB9 (COG1594), RPB11 (COG1761), RPC10 (COG1996)
